A KEGG organism pathway
Organism: Leptospira noguchii (Prokaryotes > Bacteria > Spirochaetota > Leptospira)
The steps and any description are KEGG's general ones. This genome's genes are matched to them by orthology.

Reaction sequence 1:
Step 1: L-Valine <=> 3-Methyl-2-oxobutanoic acid. L-Valine + 2-Oxoglutarate <=> 3-Methyl-2-oxobutanoic acid + L-Glutamate (R01214, EC 2.6.1.42). Catalysed by branched-chain amino acid aminotransferase: MAL08_17705.
Step 2: 3-Methyl-2-oxobutanoic acid => 2-Dehydropantoate. 5,10-Methylenetetrahydrofolate + 3-Methyl-2-oxobutanoic acid + H2O <=> Tetrahydrofolate + 2-Dehydropantoate (R01226, EC 2.1.2.11). Catalysed by 3-methyl-2-oxobutanoate hydroxymethyltransferase: panB (MAL08_01630).
Step 3: 2-Dehydropantoate <=> (R)-Pantoate. (R)-Pantoate + NADP+ <=> 2-Dehydropantoate + NADPH + H+ (R02472, EC 1.1.1.169). Catalysed by 2-dehydropantoate 2-reductase: MAL08_02565, MAL08_09310.
Step 4: New starting compound: L-Aspartate => beta-Alanine. L-Aspartate <=> beta-Alanine + CO2 (R00489, EC 4.1.1.11). Catalysed by aspartate 1-decarboxylase: MAL08_10725.
Step 5: (R)-Pantoate + beta-Alanine => Pantothenate. ATP + (R)-Pantoate + beta-Alanine <=> AMP + Diphosphate + Pantothenate (R02473, EC 6.3.2.1). Catalysed by pantoate--beta-alanine ligase: panC (MAL08_11570).

Reaction sequence 2:
Step 1: Pantothenate => D-4'-Phosphopantothenate. ATP + Pantothenate <=> ADP + D-4'-Phosphopantothenate (R03018, EC 2.7.1.33). Catalysed by type III pantothenate kinase: MAL08_13995.
Step 2: D-4'-Phosphopantothenate => (R)-4'-Phosphopantothenoyl-L-cysteine. CTP + D-4'-Phosphopantothenate + L-Cysteine <=> CMP + Diphosphate + (R)-4'-Phosphopantothenoyl-L-cysteine (R04231, EC 6.3.2.5). Catalysed by phosphopantothenate---cysteine ligase (CTP): MAL08_01715.
Step 3: (R)-4'-Phosphopantothenoyl-L-cysteine => Pantetheine 4'-phosphate. (R)-4'-Phosphopantothenoyl-L-cysteine <=> Pantetheine 4'-phosphate + CO2 (R03269, EC 4.1.1.36). Catalysed by phosphopantothenoylcysteine decarboxylase: MAL08_01710.
Step 4: Pantetheine 4'-phosphate <=> Dephospho-CoA. ATP + Pantetheine 4'-phosphate <=> Diphosphate + Dephospho-CoA (R03035, EC 2.7.7.3). Catalysed by pantetheine-phosphate adenylyltransferase: coaD (MAL08_16885).
Step 5: Dephospho-CoA => CoA. ATP + Dephospho-CoA <=> ADP + CoA (R00130, EC 2.7.1.24). Catalysed by dephospho-CoA kinase: coaE (MAL08_15740).

Further reactions:
3-Aminopropanal => beta-Alanine. 3-Aminopropanal + NAD+ + H2O <=> beta-Alanine + NADH + H+ (R00904, EC 1.2.1.3). Catalysed by aldehyde dehydrogenase (NAD+): MAL08_13855.
Pantetheine 4'-phosphate <=> Dephospho-CoA. Dephospho-CoA + H2O <=> Pantetheine 4'-phosphate + AMP (R03036, EC 3.6.1.9). Catalysed by nucleoside triphosphate diphosphatase: mazG (MAL08_16475).
CoA + Apo-[acyl-carrier protein] => Acyl-carrier protein + Adenosine 3',5'-bisphosphate. CoA + Apo-[acyl-carrier protein] <=> Adenosine 3',5'-bisphosphate + Acyl-carrier protein (R01625, EC 2.7.8.7). Catalysed by holo-[acyl-carrier protein] synthase: acpS (MAL08_04845).
Pyruvate => (S)-2-Acetolactate. (S)-2-Acetolactate + CO2 <=> 2 Pyruvate (R00226, EC 2.2.1.6). Catalysed by acetolactate synthase I/II/III large subunit: ilvB (MAL08_11775); acetolactate synthase I/III small subunit: ilvN (MAL08_11770).
(S)-2-Acetolactate => (R)-2,3-Dihydroxy-3-methylbutanoate. (R)-2,3-Dihydroxy-3-methylbutanoate + NADP+ <=> (S)-2-Acetolactate + NADPH + H+ (R04439, EC 1.1.1.86). Catalysed by ketol-acid reductoisomerase: ilvC (MAL08_17220).
(R)-2,3-Dihydroxy-3-methylbutanoate => 3-Methyl-2-oxobutanoic acid. (R)-2,3-Dihydroxy-3-methylbutanoate <=> 3-Methyl-2-oxobutanoic acid + H2O (R04441, EC 4.2.1.9). Catalysed by dihydroxy-acid dehydratase: ilvD (MAL08_05745).
Pantetheine => Pantetheine 4'-phosphate. ATP + Pantetheine <=> ADP + Pantetheine 4'-phosphate (R02971, EC 2.7.1.33). Catalysed by type III pantothenate kinase: MAL08_13995.
N-((R)-Pantothenoyl)-L-cysteine => (R)-4'-Phosphopantothenoyl-L-cysteine. ATP + N-((R)-Pantothenoyl)-L-cysteine <=> ADP + (R)-4'-Phosphopantothenoyl-L-cysteine (R04391, EC 2.7.1.33). Catalysed by type III pantothenate kinase: MAL08_13995.

The pathway described above: Pantothenate and CoA biosynthesis - Leptospira noguchii
KEGG pathway lno00770
Class: Metabolism > Metabolism of cofactors and vitamins

Modules complete in this genome:
Valine/isoleucine biosynthesis, pyruvate => valine / 2-oxobutanoate => isoleucine (M00019)
Pantothenate biosynthesis, valine/L-aspartate => pantothenate (M00119)
Coenzyme A biosynthesis, pantothenate => CoA (M00120)
